Reactions with no subsystem in Alteribacillus iranensis DSM 23995
Subsystem of EMBL GEMs Alteribacillus iranensis DSM 23995, a genome-scale metabolic model of Alteribacillus iranensis DSM 23995. It holds 20 reactions and 18 genes.

- NAD+ + 1-Propanol ⇌ H+ + NADH + Propanal in the cytosol. Alcohol dehydrogenase (propanol) (EC 1.1.1.202), encoded by WP_091664141.1.
- (S)-3-Hydroxydodecanoyl-CoA ⇌ H2O + Trans Dodec 2 enoyl CoA in the cytosol. 3 hydroxyacyl CoA dehydratase  3 hydroxydodecanoyl CoA, encoded by WP_091659764.1 or WP_091660284.1.
- Reduced FMN + NADP+ → FMN + H+ + NADPH in the cytosol. NAD(P)H-flavin oxidoreductase (EC 1.5.1.39), encoded by WP_091663548.1.
- H+ + NADH + 2 NADP+ + Ferredoxin (reduced form 4:2) → NAD+ + 2 NADPH + Ferredoxin (oxidized form 4:2) in the cytosol. Ferredoxin : nadp reductase, encoded by WP_091661417.1.
- Acetoacetyl-CoA + H+ + NADH ⇌ NAD+ + S 3 Hydroxybutyryl CoA in the cytosol. 3 hydroxyacyl CoA dehydrogenase  acetoacetyl CoA, encoded by WP_091659454.1 or WP_091663079.1.
- S 3 Hydroxybutyryl CoA ⇌ Crotonoyl-CoA + H2O in the cytosol. 3 hydroxyacyl CoA dehydratase  3 hydroxybutanoyl CoA, encoded by WP_091659764.1 or WP_091660284.1.
- Acetoacetyl-CoA + Acetyl-CoA + H2O → CoA + H+ + Hydroxymethylglutaryl CoA in the cytosol. Hydroxymethylglutaryl CoA synthase (ir) (EC 2.3.3.10), no gene assigned.
- 5-Formamido-1-(5-phospho-D-ribosyl)imidazole-4-carboxamide → H2O + IMP in the cytosol. IMP cyclohydrolase (EC 3.5.4.10), encoded by WP_091662187.1.
- CoA + NAD+ + 2R 2 Methyl 3 oxopropanoate → CO2 + NADH + Propanoyl-CoA in the cytosol. Methylmalonate semialdehyde dehydrogenase, encoded by WP_091659496.1.
- Nicotinate D-ribonucleotide + Diphosphate ⇌ H+ + Nicotinate + 5-Phospho-alpha-D-ribose 1-diphosphate in the cytosol. Nicotinate phosphoribosyltransferase, encoded by WP_091661637.1.
- H+ + NADH + O2 → Hydrogen peroxide + NAD+ in the cytosol. NADH oxidase (EC 1.6.3.3), encoded by WP_091658780.1 and WP_091660346.1.
- H2O + 2-Oxopent-4-enoate → 4-Hydroxy-2-oxopentanoate in the cytosol. OP4ENH3 (EC 4.2.1.80), encoded by WP_091662536.1.
- 4-Hydroxy-2-oxopentanoate → Acetaldehyde + Pyruvate in the cytosol. HOPNTAL3 (EC 4.1.3.39), encoded by WP_091662330.1.
- 3-Phospho-D-glyceroyl phosphate + ADP ⇌ 3-Phospho-D-glycerate + ATP in the cytosol. Phosphoglycerate kinase, encoded by WP_091662781.1.
- 3-Phospho-D-glycerate ⇌ D-Glycerate 2-phosphate in the cytosol. Phosphoglycerate mutase (EC 5.4.2.12), encoded by WP_091662786.1.
- 2 Reduced glutathione + S-Sulfo-L-cysteine ⇌ L-Cysteine + Oxidized glutathione + H+ + Sulfite in the cytosol. SCYSSL, no gene assigned.
- L-Cysteine + H+ + NADPH → L-Alanine + Hydrogen sulfide + NADP+ in the cytosol. Cysteine lyase (nadph), encoded by WP_091657057.1.
- 0.000215957 10-Formyltetrahydrofolate + 0.497466 L-Alanine + 0.000215957 S-Adenosyl-L-methionine + 0.286451 L-Arginine + 0.233442 L-Asparagine + 0.233442 L-Aspartate + 52.4155 ATP + 0.00504062 Calcium + 0.00504062 Chloride + 0.000557809 CoA + 9.68419e-05 Co2+ + 0.129292 CTP + 0.000686609 Cu2+ + 0.0886878 L-Cysteine + 0.0253397 DATP + 0.0261638 DCTP + 0.0261638 DGTP + 0.0253397 DTTP + 0.000215957 FAD + 0.00650293 Fe2+ + 0.00756142 Fe3+ + 0.254849 L-Glutamine + 0.254849 L-Glutamate + 0.59329 Glycine + 0.208303 GTP + 47.0666 H2O + 0.0917461 L-Histidine + 0.281354 L-Isoleucine + 0.189029 Potassium + 0.436303 L-Leucine + 0.332324 L-Lysine + 0.148832 L-Methionine + 0.00840103 Magnesium + 0.000215957 5,10-Methylenetetrahydrofolate + 0.000669178 Mn2+ + 9.68419e-05 Menaquinol 8 + 0.00177318 NAD+ + 0.000432883 NADP+ + 0.179414 L-Phenylalanine + 0.214074 L-Proline + 0.000215957 Pyridoxal 5'-phosphate + 0.000215957 Riboflavin + 0.208977 L-Serine + 0.004201 Sulfate + 0.000215957 5,6,7,8-Tetrahydrofolate + 0.000215957 Thiamine diphosphate + 0.245675 L-Threonine + 0.0550478 L-Tryptophan + 0.133541 L-Tyrosine + 0.0968419 Undecaprenyl-diphospho-N-acetylmuramoyl-(N-acetylglucosamine)-L-ala-D-glu-meso-2,6-diaminopimeloyl-D-ala-D-ala + 0.139553 UTP + 0.409798 L-Valine + 0.000330231 Zinc → 52.2462 ADP + 52.2462 H+ + 52.242 Phosphate + 0.749462 Diphosphate in the cytosol. Biomass reaction, no gene assigned.
- L-Cysteine + O-Succinyl-L-homoserine → H+ + Succinate + L Cystathionine in the cytosol. O succinylhomoserine lyase  L cysteine, encoded by WP_091656561.1.
- H2O + L Cystathionine → L-Homocysteine + Ammonium + Pyruvate in the cytosol. Cystathionine b lyase, no gene assigned.